Organism: Streptomyces wuyuanensis. Proteins placed by automatic annotation (unreviewed entries).

Sub-pathway: (4-hydroxyphenyl)pyruvate from prephenate (NAD(+) route)
Step 1 of 1: prephenate dehydrogenase (EC 1.3.1.12). Genes: SAMN05444921_13242 (A0A1H0D6V0)
  prephenate + NAD(+) = 3-(4-hydroxyphenyl)pyruvate + CO2 + NADH [RHEA:13869]

Pathway: L-tyrosine biosynthesis (amino-acid biosynthesis) in Streptomyces wuyuanensis.
